MapMan bin: Cellular respiration > pyruvate oxidation > mitochondrial pyruvate dehydrogenase complex > component E1 heterodimer > subunit alpha
Species: Lactuca sativa
Database: MapMan bin assignment (PLAZA 5.0)
Identifier: 2.2.1.1.1
Parent bin: Cellular respiration > pyruvate oxidation > mitochondrial pyruvate dehydrogenase complex > component E1 heterodimer

Genes assigned to this bin (1):
- Lsat_1_v5_gn_3_49320
